# Porphyrin metabolism - Manduca sexta (tobacco hornworm)
KEGG pathway msex00860
Organism: Manduca sexta (tobacco hornworm) (Eukaryotes > Animals > Insects > Lepidoptera)
Derived from the reference map by orthology, which does not show that the pathway is active here.
Class: Metabolism > Metabolism of cofactors and vitamins

Heme biosynthesis, plants and bacteria, glutamate => heme (module M00121, partly present)
Step 1: L-Glutamate => L-Glutamyl-tRNA(Glu). tRNA(Glu) + L-Glutamate + ATP <=> L-Glutamyl-tRNA(Glu) + Diphosphate + AMP (R05578, EC 6.1.1.17). Catalysed by glutamyl-tRNA synthetase: GluRS-m (115447838); bifunctional glutamyl/prolyl-tRNA synthetase: GluProRS (115454185).
Step 2: L-Glutamyl-tRNA(Glu) => (S)-4-Amino-5-oxopentanoate. Reaction R04109. No gene is listed for this step.
Step 3: (S)-4-Amino-5-oxopentanoate => 5-Aminolevulinate. Reaction R02272. No gene is listed for this step.
Step 4: 5-Aminolevulinate => Porphobilinogen. 2 5-Aminolevulinate <=> Porphobilinogen + 2 H2O (R00036, EC 4.2.1.24). Catalysed by porphobilinogen synthase: 119190973, 115449660.
Step 5: Porphobilinogen => Hydroxymethylbilane. Reaction R00084. No gene is listed for this step.
Step 6: Hydroxymethylbilane => Uroporphyrinogen III. Hydroxymethylbilane <=> Uroporphyrinogen III + H2O (R03165, EC 4.2.1.75). Catalysed by uroporphyrinogen-III synthase: Uros1 (115452799).
Step 7: Uroporphyrinogen III => Coproporphyrinogen III. Uroporphyrinogen III <=> Coproporphyrinogen III + 4 CO2 (R03197, EC 4.1.1.37). Catalysed by uroporphyrinogen decarboxylase: Urod (115449796).
Step 8: Coproporphyrinogen III => Protoporphyrinogen IX. Coproporphyrinogen III + Oxygen <=> Protoporphyrinogen IX + 2 CO2 + 2 H2O (R03220, EC 1.3.3.3). Catalysed by coproporphyrinogen III oxidase: Coprox (115451394).
Step 9: Protoporphyrinogen IX => Protoporphyrin. Protoporphyrinogen IX + 3 Oxygen <=> Protoporphyrin + 3 Hydrogen peroxide (R03222, EC 1.3.3.4). Catalysed by protoporphyrinogen/coproporphyrinogen III oxidase: Ppox (115453175).
Step 10: Protoporphyrin => Heme. Protoporphyrin + Fe2+ <=> Heme + 2 H+ (R00310, EC 4.98.1.1). Catalysed by protoporphyrin/coproporphyrin ferrochelatase: FeCH (115454421).

Heme biosynthesis, bacteria, glutamyl-tRNA => coproporphyrin III => heme (module M00926, partly present)
Step 1: L-Glutamyl-tRNA(Glu) => (S)-4-Amino-5-oxopentanoate. Reaction R04109. No gene is listed for this step.
Step 2: (S)-4-Amino-5-oxopentanoate => 5-Aminolevulinate. Reaction R02272. No gene is listed for this step.
Step 3: 5-Aminolevulinate => Porphobilinogen. Reaction R00036 (119190973, 115449660), as in step 4 of module M00121.
Step 4: Porphobilinogen => Hydroxymethylbilane. Reaction R00084. No gene is listed for this step.
Step 5: Hydroxymethylbilane => Uroporphyrinogen III. Reaction R03165 (Uros1), as in step 6 of module M00121.
Step 6: Uroporphyrinogen III => Coproporphyrinogen III. Reaction R03197 (Urod), as in step 7 of module M00121.
Step 7: Coproporphyrinogen III => Coproporphyrin III. Coproporphyrinogen III + 3 Oxygen <=> Coproporphyrin III + 3 Hydrogen peroxide (R04178, EC 1.3.3.15). Catalysed by protoporphyrinogen/coproporphyrinogen III oxidase: Ppox.
Step 8: Coproporphyrin III => Fe-coproporphyrin III. Fe-coproporphyrin III + 2 H+ <=> Coproporphyrin III + Fe2+ (R11329, EC 4.99.1.9). Catalysed by protoporphyrin/coproporphyrin ferrochelatase: FeCH.
Step 9: Fe-coproporphyrin III => Heme. Reaction R11522. No gene is listed for this step.

Further reactions
  Glycine => 5-Aminolevulinate. Succinyl-CoA + Glycine <=> 5-Aminolevulinate + CoA + CO2 (R00830, EC 2.3.1.37). Catalysed by 5-aminolevulinate synthase: Alas (115443491).
  Uroporphyrinogen I => Coproporphyrinogen I. Uroporphyrinogen I <=> Coproporphyrinogen I + 4 CO2 (R04972, EC 4.1.1.37). Catalysed by uroporphyrinogen decarboxylase: Urod.
  Heme <=> Biliverdin + Fe2+. Heme + 3 [Reduced NADPH---hemoprotein reductase] + 3 Oxygen <=> Biliverdin + CO + Fe2+ + 3 [Oxidized NADPH---hemoprotein reductase] + 3 H2O (R00311, EC 1.14.14.18). Catalysed by heme oxygenase 2: Ho (115453211).
  Fe2+ => Fe3+. Oxygen + 4 Fe2+ + 4 H+ <=> 4 Fe3+ + 2 H2O (R00078, EC 1.16.3.1). Catalysed by ferritin heavy chain: Fer1HCH (115450040); frataxin: fh (115449100).
  Bilirubin => Bilirubin beta-diglucuronide. 2 UDP-glucuronate + Bilirubin <=> 2 UDP + Bilirubin beta-diglucuronide (R02389, EC 2.4.1.17). Catalysed by glucuronosyltransferase: UGT48C1 (115448060), 115452065, 115448942, 115448946, 115448947, 115449264, 119191316, 115453630, UGT47A1 (115450212), 115450297, 115450298, 115450300, 115450301, 115450303, 115450305, 115440519, 119191998, 119192411, 115450401, 115448935, 119193361, 115452060, 115452061, 115442088, UGT42B1 (115442511), 115455977, 115455978, 115455979, 115443402, 115456134, UGT44A1 (115443538), 119189016, Ugt2 (119189238), 115445276, 115446950, UGT46A2 (119190408).
  Bilirubin beta-diglucuronide => D-Urobilinogen. Bilirubin beta-diglucuronide + 2 H2O + 3 Reduced acceptor <=> D-Urobilinogen + 2 D-Glucuronate + 3 Acceptor (R04979, EC 3.2.1.31). Catalysed by beta-glucuronidase: 115445182, 115445203.
  Heme => Cytochrome c. Cytochrome c <=> Apocytochrome c + Heme (R02480, EC 4.4.1.17). Catalysed by cytochrome c heme-lyase: Cchl (115453346).
  Heme => Heme O. Heme + H2O + trans,trans-Farnesyl diphosphate <=> Heme O + Diphosphate (R07411, EC 2.5.1.141). Catalysed by heme o synthase: Cox10 (115449353).
  Heme O => Heme A. Heme O + H2O + 2 Acceptor <=> Heme A + 2 Reduced acceptor (R07412, EC 1.17.99.9). Catalysed by heme a synthase: 115441154.
